DUMP biosynthesis in Paludibacterium purpuratum

Class: Pyrimidine metabolism. Proteins placed by automatic annotation (unreviewed entries).

Sub-pathway: dUMP from dCTP (dUTP route)
Step 1 of 2: dCTP deaminase (EC 3.5.4.13). Genes: dcd (DFP86_102346, A0A4V3DVT7)
  dCTP + H2O + H(+) = dUTP + NH4(+) [RHEA:22680]
Step 2 of 2: dUTP diphosphatase (EC 3.6.1.23). Genes: dut (DFP86_11912, A0A4V3DU90)
  dUTP + H2O = dUMP + diphosphate + H(+) [RHEA:10248]
